Gluconeogenesis in Allofrancisella frigidaquae

Class: Carbohydrate biosynthesis. Proteins placed by automatic annotation (unreviewed entries).

Member: glucose-6-phosphate isomerase (EC 5.3.1.9). Genes: pgi (E3E15_02420, A0A6M3HSU9)
  alpha-D-glucose 6-phosphate = beta-D-fructose 6-phosphate [RHEA:11816]
Member: triose-phosphate isomerase (EC 5.3.1.1). Genes: tpiA (E3E15_07575, A0A6M3HY73)
  D-glyceraldehyde 3-phosphate = dihydroxyacetone phosphate [RHEA:18585]
Member: phosphoenolpyruvate carboxykinase (ATP) (EC 4.1.1.49). Genes: pckA (E3E15_05770, A0A6M3HUZ6)
  oxaloacetate + ATP = phosphoenolpyruvate + ADP + CO2 [RHEA:18617]
